Organism: Polynucleobacter antarcticus. Proteins placed by automatic annotation (unreviewed entries).

Member: preQ1 synthase (EC 1.7.1.13). Genes: queF (DCO16_10235, A0A6M9PKG3)
  7-aminomethyl-7-carbaguanine + 2 NADP(+) = 7-cyano-7-carbaguanine + 2 NADPH + 3 H(+) [RHEA:13409]
Member: tRNA-guanosine(34) preQ1 transglycosylase (EC 2.4.2.29). Genes: tgt (DCO16_09650, A0A6M9PK56)
  7-aminomethyl-7-carbaguanine + guanosine(34) in tRNA = 7-aminomethyl-7-carbaguanosine(34) in tRNA + guanine [RHEA:24104]
Member: S-adenosylmethionine:tRNA ribosyltransferase-isomerase (EC 2.4.99.17). Genes: queA (DCO16_09645, A0A6M9PRJ4)
  7-aminomethyl-7-carbaguanosine(34) in tRNA + S-adenosyl-L-methionine = epoxyqueuosine(34) in tRNA + adenine + L-methionine + 2 H(+) [RHEA:32155]
Member: epoxyqueuosine reductase (EC 1.17.99.6). Genes: queG (DCO16_02985, A0A6M9PQH7)
  epoxyqueuosine(34) in tRNA + AH2 = queuosine(34) in tRNA + A + H2O [RHEA:32159]

Pathway: tRNA-queuosine biosynthesis (trna modification) in Polynucleobacter antarcticus.
